Malonyl-CoA biosynthesis in Candidatus Accumulibacter adjunctus

Class: Lipid metabolism. Proteins placed by automatic annotation (unreviewed entries).

Sub-pathway: malonyl-CoA from acetyl-CoA
Step 1 of 1: biotin carboxylase (EC 6.3.4.14). Genes: accC (AW08_03273, A0A011M6U7)
  N(6)-biotinyl-L-lysyl-[protein] + hydrogencarbonate + ATP = N(6)-carboxybiotinyl-L-lysyl-[protein] + ADP + phosphate + H(+) [RHEA:13501]
Step 1 of 1: acetyl-CoA carboxytransferase (EC 2.1.3.15). Genes: accA_1 (AW08_01979, A0A011MCG5), accD (AW08_01556, A0A011MZE5), accA_2 (AW08_01980, A0A011PM68)
  N(6)-carboxybiotinyl-L-lysyl-[protein] + acetyl-CoA = N(6)-biotinyl-L-lysyl-[protein] + malonyl-CoA [RHEA:54728]
